7,8-dihydroneopterin triphosphate biosynthesis in Flavobacterium croceum DSM 17960

Class: Cofactor biosynthesis. Proteins placed by automatic annotation (unreviewed entries).

Sub-pathway: 7,8-dihydroneopterin triphosphate from GTP
Step 1 of 1: GTP cyclohydrolase I (EC 3.5.4.16). Genes: folE (Q361_10360, A0A2S4NAS4), folE (Q361_102215, A0A2S4NB27)
  GTP + H2O = 7,8-dihydroneopterin 3'-triphosphate + formate + H(+) [RHEA:17473]
